Proline biosynthesis in Rummeliibacillus stabekisii PP9

Genome GCF_001617605.1 (Bacilli); 1 of 4 orthologous groups present.

- ProC, Pyrroline-5-carboxylate reductase (COG0345; EC 1.5.1.2): ATY39_RS05410 (WP_066786909.1, 271 aa)
  (1) L-proline + NAD(+) = (S)-1-pyrroline-5-carboxylate + NADH + 2 H(+). (2) L-proline + NADP(+) = (S)-1-pyrroline-5-carboxylate + NADPH + 2 H(+)
Not found in this genome: ProB (COG0263), ProA (COG0014), OCDMu (COG2423)
